Trehalose biosynthesis in Mycobacterium gastri

Class: Glycan biosynthesis. Proteins placed by automatic annotation (unreviewed entries).

Member: trehalose-phosphatase (EC 3.1.3.12). Genes: AWC07_18835 (A0A1X1UTE6)
  alpha,alpha-trehalose 6-phosphate + H2O = alpha,alpha-trehalose + phosphate [RHEA:23420]
Other members. Genes: AWC07_24295 (A0A1X1VY54)
